LPS lipid A biosynthesis in Micromonospora pallida

Class: Bacterial outer membrane biogenesis. Proteins placed by automatic annotation (unreviewed entries).

Member: glucosamine-1-phosphate N-acetyltransferase (EC 2.3.1.157); UDP-N-acetylglucosamine diphosphorylase (EC 2.7.7.23). Genes: glmU (GA0074692_4343, A0A1C6T3Y5)
  alpha-D-glucosamine 1-phosphate + acetyl-CoA = N-acetyl-alpha-D-glucosamine 1-phosphate + CoA + H(+) [RHEA:13725]
  N-acetyl-alpha-D-glucosamine 1-phosphate + UTP + H(+) = UDP-N-acetyl-alpha-D-glucosamine + diphosphate [RHEA:13509]
